Polypeptide chain elongation in Mycobacterium lepromatosis

Class: Protein biosynthesis. Proteins placed by automatic annotation (unreviewed entries).

Other members. Genes: efp (MLPM_0522, A0A0F4ES58)
